A KEGG organism pathway
Organism: Acidovorax carolinensis NA2 (Prokaryotes > Bacteria > Betaproteobacteria > Acidovorax)
Derived from the reference map by orthology, which does not show that the pathway is active here.

Genes
CBP33_00060: DNA polymerase III subunit epsilon [K02342; EC 2.7.7.7]
CBP33_10170: DNA polymerase III subunit epsilon [K02342; EC 2.7.7.7]
CBP33_15700: DNA polymerase III subunit epsilon [K02342; EC 2.7.7.7]
CBP33_09180: DNA polymerase III subunit alpha [K02337; EC 2.7.7.7]
CBP33_12265: DNA polymerase III subunit gamma/tau [K02343; EC 2.7.7.7]
CBP33_10995: DNA polymerase III subunit delta' [K02341; EC 2.7.7.7]
CBP33_17595: DNA polymerase III subunit delta [K02340; EC 2.7.7.7]
CBP33_09370: DNA polymerase III subunit chi [K02339; EC 2.7.7.7]
CBP33_00010: DNA polymerase III subunit beta [K02338; EC 2.7.7.7]
CBP33_13620: replicative DNA helicase [K02314; EC 5.6.2.3]
CBP33_12925: DNA primase [K02316; EC 2.7.7.101]
CBP33_18165: single-stranded DNA-binding protein [K03111]
CBP33_12220: ribonuclease HI [K03469; EC 3.1.26.4]
CBP33_12470: ribonuclease HII [K03470; EC 3.1.26.4]
CBP33_14065: DNA polymerase I [K02335; EC 2.7.7.7]
ligA (CBP33_09555): DNA ligase (NAD(+)) LigA [K01972; EC 6.5.1.2]

This pathway is DNA replication - Acidovorax carolinensis NA2.
KEGG pathway acid03030
Class: Genetic Information Processing > Replication and repair
